Organism: Sorghum bicolor
Source: MapMan bin assignment (PLAZA 5.0)

Component (4):
LOC8085419, LOC8076984, LOC8079967, LOC8070321

Component Metaxin (2):
- LOC8070902 (mitochondrial outer membrane import complex protein METAXIN)
- Sobic.001G064200

MapMan bin: Protein translocation > mitochondrion > outer mitochondrion membrane SAM insertion system
Identifier: 23.2.2
Parent bin: Protein translocation > mitochondrion
Child terms with annotated genes: Protein translocation > mitochondrion > outer mitochondrion membrane SAM insertion system > component SAM/Tob55 (4); Protein translocation > mitochondrion > outer mitochondrion membrane SAM insertion system > component Metaxin (2)
